Betaine biosynthesis via choline pathway in Velazquezella soli

Class: Amine and polyamine biosynthesis. Proteins placed by automatic annotation (unreviewed entries).

Sub-pathway: betaine from betaine aldehyde
Step 1 of 1: betaine-aldehyde dehydrogenase (EC 1.2.1.8). Genes: betB (F4695_002317, A0A7X0JJX0)
  betaine aldehyde + NAD(+) + H2O = glycine betaine + NADH + 2 H(+) [RHEA:15305]
Step 1 of 1: betaine-aldehyde dehydrogenase (EC 1.2.1.8); choline dehydrogenase (EC 1.1.99.1). Genes: betA (F4695_002316, A0A7X0JL03)
  betaine aldehyde + NAD(+) + H2O = glycine betaine + NADH + 2 H(+) [RHEA:15305]
  choline + A = betaine aldehyde + AH2 [RHEA:17433]
